Organism: Xanthomonas populi. Proteins placed by automatic annotation (unreviewed entries).

Sub-pathway: UDP-N-acetyl-alpha-D-glucosamine from N-acetyl-alpha-D-glucosamine 1-phosphate
Step 1 of 1: UDP-N-acetylglucosamine diphosphorylase (EC 2.7.7.23); glucosamine-1-phosphate N-acetyltransferase (EC 2.3.1.157). Genes: glmU (XpopCFBP1817_15545, A0A2S7ELE6)
  N-acetyl-alpha-D-glucosamine 1-phosphate + UTP + H(+) = UDP-N-acetyl-alpha-D-glucosamine + diphosphate [RHEA:13509]
  alpha-D-glucosamine 1-phosphate + acetyl-CoA = N-acetyl-alpha-D-glucosamine 1-phosphate + CoA + H(+) [RHEA:13725]

Pathway: UDP-N-acetyl-alpha-D-glucosamine biosynthesis (nucleotide-sugar biosynthesis) in Xanthomonas populi.
